Pathway: Aminoacyl-tRNA biosynthesis - Paramicrobacterium salitolerans CJ85
KEGG pathway psae00970
Organism: Paramicrobacterium salitolerans CJ85
Projected from a reference pathway through KEGG orthologs, so not all of it need apply to this organism.
Only part of this genome's gene assignments is listed here.
Class: Genetic Information Processing > Translation

## Reactions
* L-Asparaginyl-tRNA(Asn) => L-Aspartyl-tRNA(Asn). L-Asparaginyl-tRNA(Asn) + L-Glutamate + Orthophosphate + ADP <=> L-Aspartyl-tRNA(Asn) + L-Glutamine + ATP + H2O (R04212, EC 6.3.5.6). Catalysed by aspartyl-tRNA(Asn)/glutamyl-tRNA(Gln) amidotransferase subunit B: gatB (ACSAGD_05730).
* Glutaminyl-tRNA => L-Glutamyl-tRNA(Gln). Glutaminyl-tRNA + L-Glutamate + Orthophosphate + ADP <=> L-Glutamyl-tRNA(Gln) + L-Glutamine + ATP + H2O (R03905, EC 6.3.5.7). Catalysed by aspartyl-tRNA(Asn)/glutamyl-tRNA(Gln) amidotransferase subunit B: gatB.
* L-Glutamate => L-Glutamyl-tRNA(Glu). tRNA(Glu) + L-Glutamate + ATP <=> L-Glutamyl-tRNA(Glu) + Diphosphate + AMP (R05578, EC 6.1.1.17). Catalysed by glutamyl-tRNA synthetase: gltX (ACSAGD_05365).
